Pathway: Type II diabetes mellitus - Colobus angolensis palliatus (Angola colobus)
KEGG pathway cang04930
Organism: Colobus angolensis palliatus (Angola colobus) (Eukaryotes > Animals > Mammals > Primates)
The steps and any description are KEGG's general ones. This genome's genes are matched to them by orthology.
Class: Human Diseases > Endocrine and metabolic disease

Interactions and regulation (reference wiring, genes placed by orthology)
Key: -> activation, -| inhibition, => induced expression, =| repressed expression, --- binding, -+- dissociation, ..> indirect effect, -/- lost interaction, ... state change.
ADIPOQ ..> SLC2A4
TNF ..> IKBKB; MAPK8/MAPK10/MAPK9; MTOR
MTOR -| IRS1/IRS2/IRS4 (phosphorylation)
IRS1/IRS2/IRS4 -> PIK3CD group (PIK3CD, PIK3CB, PIK3CA, PIK3R2, PIK3R3, PIK3R1)
PIK3CD group ..> SLC2A4; MTOR; PRKCZ
PRKCZ -| IRS1/IRS2/IRS4 (phosphorylation)
MAPK8/MAPK10/MAPK9 -| IRS1/IRS2/IRS4 (phosphorylation)
MAPK8/MAPK10/MAPK9 is linked to Fatty acid (relation type not given)
IKBKB -| IRS1/IRS2/IRS4 (phosphorylation)
IKBKB is linked to Fatty acid (relation type not given)
SOCS1 group (SOCS1, SOCS2, SOCS3, SOCS4) -| IRS1/IRS2/IRS4; INSR
INSR -> IRS1; IRS1/IRS2/IRS4
INSR ..> MAPK3/MAPK1
IRS1 -> PIK3CD group
MAPK3/MAPK1 ..> IRS1/IRS2/IRS4
PRKCE/PRKCD -| IRS1/IRS2/IRS4 (phosphorylation)
PRKCE/PRKCD is linked to D-Glucose (relation type not given)
ABCC8 is linked to ATP (relation type not given)
ABCC8 ..> CACNA1A group (CACNA1A, CACNA1B, CACNA1C, CACNA1D, CACNA1E, CACNA1G)
KCNJ11 is linked to ATP and Potassium cation (relation type not given)
KCNJ11 ..> CACNA1A group
SLC2A2 is linked to D-Glucose (relation type not given)
HKDC1 group (HKDC1, HK1, HK2, HK3, GCK) is linked to D-Glucose (relation type not given)
HKDC1 group ..> PKM/PKLR/105522194 [PK]
PKM/PKLR/105522194 [PK] is linked to Pyruvate (relation type not given)

Genes
HKDC1 (105501274): putative hexokinase HKDC1 isoform X1 [K00844; EC 2.7.1.1]
HK1 (105501286): hexokinase-1 isoform X1 [K00844; EC 2.7.1.1]
HK2 (105514615): hexokinase-2 isoform X1 [K00844; EC 2.7.1.1]
HK3 (105515118): hexokinase-3 [K00844; EC 2.7.1.1]
PKM (105520216): pyruvate kinase PKM [K00873; EC 2.7.1.40]
105522194: pyruvate kinase PKM isoform X1 [K00873; EC 2.7.1.40]
PIK3CD (105507333): phosphatidylinositol 4,5-bisphosphate 3-kinase catalytic subunit delta isoform [K00922; EC 2.7.1.153]
PIK3CB (105523405): phosphatidylinositol 4,5-bisphosphate 3-kinase catalytic subunit beta isoform [K00922; EC 2.7.1.153]
PIK3CA (105523708): phosphatidylinositol 4,5-bisphosphate 3-kinase catalytic subunit alpha isoform [K00922; EC 2.7.1.153]
PIK3R2 (105500411): phosphatidylinositol 3-kinase regulatory subunit beta [K02649]
PIK3R3 (105515019): phosphatidylinositol 3-kinase regulatory subunit gamma isoform X1 [K02649]
PIK3R1 (105524169): phosphatidylinositol 3-kinase regulatory subunit alpha isoform X1 [K02649]
TNF (105513728): tumor necrosis factor [K03156]
CACNA1A (105519853): voltage-dependent P/Q-type calcium channel subunit alpha-1A [K04344]
MAPK3 (105505634): mitogen-activated protein kinase 3 isoform X1 [K04371; EC 2.7.11.24]
MAPK1 (105515489): mitogen-activated protein kinase 1 [K04371; EC 2.7.11.24]
MAPK8 (105517705): mitogen-activated protein kinase 8 [K04440; EC 2.7.11.24]
MAPK10 (105518701): mitogen-activated protein kinase 10 isoform X1 [K04440; EC 2.7.11.24]
MAPK9 (105519528): mitogen-activated protein kinase 9 isoform X1 [K04440; EC 2.7.11.24]
INSR (105512899): insulin receptor isoform X1 [K04527; EC 2.7.10.1]
SOCS1 (105525706): suppressor of cytokine signaling 1 [K04694]
SOCS2 (105505887): suppressor of cytokine signaling 2 [K04695]
SOCS3 (105521309): suppressor of cytokine signaling 3 [K04696]
SOCS4 (105525994): suppressor of cytokine signaling 4 [K04697]
CACNA1B (105522784): voltage-dependent N-type calcium channel subunit alpha-1B [K04849]
CACNA1C (105503912): voltage-dependent L-type calcium channel subunit alpha-1C isoform X1 [K04850]
CACNA1D (105515441): voltage-dependent L-type calcium channel subunit alpha-1D isoform X1 [K04851]
CACNA1E (105518250): voltage-dependent R-type calcium channel subunit alpha-1E isoform X1 [K04852]
CACNA1G (105524626): voltage-dependent T-type calcium channel subunit alpha-1G [K04854]
KCNJ11 (105508567): potassium inwardly-rectifying channel subfamily J member 11 [K05004]
ABCC8 (105508627): ATP-binding cassette subfamily C (CFTR/MRP) member 8 [K05032]
PRKCD (105515446): protein kinase C delta type [K06068; EC 2.7.11.13]
IRS2 (105505962): insulin receptor substrate 2 [K07187]
SLC2A4 (105523598): MFS transporter, SP family, solute carrier family 2 (facilitated glucose transporter), member 4 [K07191]
MTOR (105507357): serine/threonine-protein kinase mTOR [K07203; EC 2.7.11.1]
IKBKB (105525125): inhibitor of nuclear factor kappa-B kinase subunit beta isoform X1 [K07209; EC 2.7.11.10]
ADIPOQ (105525812): adiponectin [K07296]
SLC2A2 (105516713): MFS transporter, SP family, solute carrier family 2 (facilitated glucose transporter), member 2 [K07593]
PDX1 (105523513): insulin promoter factor 1 [K07594]
PKLR (105502037): pyruvate kinase PKLR isoform X1 [K12406; EC 2.7.1.40]
GCK (105515056): glucokinase isoform X1 [K12407; EC 2.7.1.2]
IRS1 (105518803): insulin receptor substrate 1 [K16172]
IRS4 (105518616): insulin receptor substrate 4 [K17446]
PRKCE (105507408): protein kinase C epsilon type [K18050; EC 2.7.11.13]
PRKCZ (105503943): protein kinase C zeta type [K18952; EC 2.7.11.13]
